Organism: Methanoculleus thermophilus. Proteins placed by automatic annotation (unreviewed entries).

Sub-pathway: 4-methyl-5-(2-phosphoethyl)-thiazole from 5-(2-hydroxyethyl)-4-methylthiazole
Step 1 of 1: hydroxyethylthiazole kinase (EC 2.7.1.50). Genes: thiM (SAMN04488571_10920, A0A1G9BDS2)
  5-(2-hydroxyethyl)-4-methylthiazole + ATP = 4-methyl-5-(2-phosphooxyethyl)-thiazole + ADP + H(+) [RHEA:24212]

Sub-pathway: thiamine phosphate from 4-amino-2-methyl-5-diphosphomethylpyrimidine and 4-methyl-5-(2-phosphoethyl)-thiazole
Step 1 of 1: thiamine phosphate synthase (EC 2.5.1.3). Genes: thiE (SAMN04488571_10919, A0A1G9BDR6)
  2-(2-carboxy-4-methylthiazol-5-yl)ethyl phosphate + 4-amino-2-methyl-5-(diphosphooxymethyl)pyrimidine + 2 H(+) = thiamine phosphate + CO2 + diphosphate [RHEA:47848]
  4-methyl-5-(2-phosphooxyethyl)-thiazole + 4-amino-2-methyl-5-(diphosphooxymethyl)pyrimidine + H(+) = thiamine phosphate + diphosphate [RHEA:22328]
  2-[(2R,5Z)-2-carboxy-4-methylthiazol-5(2H)-ylidene]ethyl phosphate + 4-amino-2-methyl-5-(diphosphooxymethyl)pyrimidine + 2 H(+) = thiamine phosphate + CO2 + diphosphate [RHEA:47844]

Sub-pathway: thiamine diphosphate from thiamine phosphate
Step 1 of 1: thiamine-phosphate kinase (EC 2.7.4.16). Genes: thiL (SAMN04488571_104133, A0A1G8ZEQ6)
  thiamine phosphate + ATP = thiamine diphosphate + ADP [RHEA:15913]

Not placed at a step:
Member: tRNA uracil 4-sulfurtransferase (EC 2.8.1.4). Genes: thiI (SAMN04488571_10475, A0A1G8ZB96), thiI (SAMN04488571_1105, A0A1G9BLL1)
  [ThiI sulfur-carrier protein]-S-sulfanyl-L-cysteine + a uridine in tRNA + 2 reduced [2Fe-2S]-[ferredoxin] + ATP + H(+) = [ThiI sulfur-carrier protein]-L-cysteine + a 4-thiouridine in tRNA + 2 oxidized [2Fe-2S]-[ferredoxin] + AMP + diphosphate [RHEA:24176]
  [ThiS sulfur-carrier protein]-C-terminal Gly-Gly-AMP + S-sulfanyl-L-cysteinyl-[cysteine desulfurase] + AH2 = [ThiS sulfur-carrier protein]-C-terminal-Gly-aminoethanethioate + L-cysteinyl-[cysteine desulfurase] + A + AMP + 2 H(+) [RHEA:43340]
Member: phosphomethylpyrimidine synthase (EC 4.1.99.17). Genes: thiC (SAMN04488571_103223, A0A1G8YVB0)
  5-amino-1-(5-phospho-beta-D-ribosyl)imidazole + S-adenosyl-L-methionine = 4-amino-2-methyl-5-(phosphooxymethyl)pyrimidine + CO + 5'-deoxyadenosine + formate + L-methionine + 3 H(+) [RHEA:24840]
Member: sulfide-dependent adenosine diphosphate thiazole synthase (EC 2.4.2.59). Genes: thi4 (SAMN04488571_10157, A0A1G8WQD6)
  hydrogen sulfide + glycine + NAD(+) = ADP-5-ethyl-4-methylthiazole-2-carboxylate + nicotinamide + 3 H2O + H(+) [RHEA:55704]

Pathway: thiamine diphosphate biosynthesis (cofactor biosynthesis) in Methanoculleus thermophilus.
